AMP biosynthesis via salvage pathway in Deinococcus ficus

Class: Purine metabolism. Proteins placed by automatic annotation (unreviewed entries).

Sub-pathway: AMP from ADP
Step 1 of 1: adenylate kinase (EC 2.7.4.3). Genes: adk (DFI_11730, A0A221SY98)
  AMP + ATP = 2 ADP [RHEA:12973]
